RNA processing > pre-mRNA splicing > U2-type-intron-specific major spliceosome > U2 small nuclear ribonucleoprotein particle (snRNP) > splicing factor 3A complex > component SF3A3
Chlamydomonas reinhardtii, MapMan bin assignment (PLAZA 5.0)

Identifier: 16.2.1.2.3.3
Parent bin: RNA processing > pre-mRNA splicing > U2-type-intron-specific major spliceosome > U2 small nuclear ribonucleoprotein particle (snRNP) > splicing factor 3A complex

Genes assigned to this bin (1):
- CHLRE_06g297750v5 (uncharacterized protein)
